# Fatty acid biosynthesis - Thermoanaerobacterium saccharolyticum
KEGG pathway tsh00061
Organism: Thermoanaerobacterium saccharolyticum (Prokaryotes > Bacteria > Clostridia > Thermoanaerobacterium)
Genes are placed on KEGG's reference pathway by orthology. The organism may not use every step.
Class: Metabolism > Lipid metabolism

Fatty acid biosynthesis, elongation (module M00083, complete in this genome)
Step 1: Acetyl-[acyl-carrier protein] + Malonyl-[acyl-carrier protein] => Acetoacetyl-[acp]. Acetyl-[acyl-carrier protein] + Malonyl-[acyl-carrier protein] <=> Acetoacetyl-[acp] + CO2 + Acyl-carrier protein (R04355, EC 2.3.1.179). Catalysed by 3-oxoacyl-[acyl-carrier-protein] synthase II: Tsac_1755.
Step 2: Acetoacetyl-[acp] <=> (3R)-3-Hydroxybutanoyl-[acyl-carrier protein]. (3R)-3-Hydroxybutanoyl-[acyl-carrier protein] + NADP+ <=> Acetoacetyl-[acp] + NADPH + H+ (R04533, EC 1.1.1.100). Catalysed by 3-oxoacyl-[acyl-carrier protein] reductase: Tsac_0623, Tsac_1753.
Step 3: (3R)-3-Hydroxybutanoyl-[acyl-carrier protein] <=> But-2-enoyl-[acyl-carrier protein]. (3R)-3-Hydroxybutanoyl-[acyl-carrier protein] <=> But-2-enoyl-[acyl-carrier protein] + H2O (R04428, EC 4.2.1.59). Catalysed by 3-hydroxyacyl-[acyl-carrier-protein] dehydratase: Tsac_0293.
Step 4: But-2-enoyl-[acyl-carrier protein] <=> Butyryl-[acp]. Butyryl-[acp] + NAD+ <=> But-2-enoyl-[acyl-carrier protein] + NADH + H+ (R04429, EC 1.3.1.9). Catalysed by enoyl-[acyl-carrier protein] reductase II: Tsac_1751.
Step 5: Butyryl-[acp] + Malonyl-[acyl-carrier protein] => 3-Oxohexanoyl-[acp]. Butyryl-[acp] + Malonyl-[acyl-carrier protein] <=> 3-Oxohexanoyl-[acp] + CO2 + Acyl-carrier protein (R04952, EC 2.3.1.179). Catalysed by 3-oxoacyl-[acyl-carrier-protein] synthase II: Tsac_1755.
Step 6: 3-Oxohexanoyl-[acp] <=> (3R)-3-Hydroxyhexanoyl-[acyl-carrier protein]. (3R)-3-Hydroxyhexanoyl-[acyl-carrier protein] + NADP+ <=> 3-Oxohexanoyl-[acp] + NADPH + H+ (R04953, EC 1.1.1.100). Catalysed by 3-oxoacyl-[acyl-carrier protein] reductase: Tsac_0623, Tsac_1753.
Step 7: (3R)-3-Hydroxyhexanoyl-[acyl-carrier protein] <=> trans-Hex-2-enoyl-[acp]. (3R)-3-Hydroxyhexanoyl-[acyl-carrier protein] <=> trans-Hex-2-enoyl-[acp] + H2O (R04954, EC 4.2.1.59). Catalysed by 3-hydroxyacyl-[acyl-carrier-protein] dehydratase: Tsac_0293.
Step 8: trans-Hex-2-enoyl-[acp] <=> Hexanoyl-[acp]. Hexanoyl-[acp] + NAD+ <=> trans-Hex-2-enoyl-[acp] + NADH + H+ (R04955, EC 1.3.1.9). Catalysed by enoyl-[acyl-carrier protein] reductase II: Tsac_1751.
Step 9: Hexanoyl-[acp] + Malonyl-[acyl-carrier protein] => 3-Oxooctanoyl-[acp]. Hexanoyl-[acp] + Malonyl-[acyl-carrier protein] <=> 3-Oxooctanoyl-[acp] + CO2 + Acyl-carrier protein (R04957, EC 2.3.1.179). Catalysed by 3-oxoacyl-[acyl-carrier-protein] synthase II: Tsac_1755.
Step 10: 3-Oxooctanoyl-[acp] <=> (3R)-3-Hydroxyoctanoyl-[acyl-carrier protein]. (3R)-3-Hydroxyoctanoyl-[acyl-carrier protein] + NADP+ <=> 3-Oxooctanoyl-[acp] + NADPH + H+ (R04536, EC 1.1.1.100). Catalysed by 3-oxoacyl-[acyl-carrier protein] reductase: Tsac_0623, Tsac_1753.
Step 11: (3R)-3-Hydroxyoctanoyl-[acyl-carrier protein] <=> trans-Oct-2-enoyl-[acp]. (3R)-3-Hydroxyoctanoyl-[acyl-carrier protein] <=> trans-Oct-2-enoyl-[acp] + H2O (R04537, EC 4.2.1.59). Catalysed by 3-hydroxyacyl-[acyl-carrier-protein] dehydratase: Tsac_0293.
Step 12: trans-Oct-2-enoyl-[acp] <=> Octanoyl-[acp]. Octanoyl-[acp] + NAD+ <=> trans-Oct-2-enoyl-[acp] + NADH + H+ (R04958, EC 1.3.1.9). Catalysed by enoyl-[acyl-carrier protein] reductase II: Tsac_1751.
Step 13: Octanoyl-[acp] + Malonyl-[acyl-carrier protein] => 3-Oxodecanoyl-[acp]. Octanoyl-[acp] + Malonyl-[acyl-carrier protein] <=> 3-Oxodecanoyl-[acp] + CO2 + Acyl-carrier protein (R04960, EC 2.3.1.179). Catalysed by 3-oxoacyl-[acyl-carrier-protein] synthase II: Tsac_1755.
Step 14: 3-Oxodecanoyl-[acp] <=> (3R)-3-Hydroxydecanoyl-[acyl-carrier protein]. (3R)-3-Hydroxydecanoyl-[acyl-carrier protein] + NADP+ <=> 3-Oxodecanoyl-[acp] + NADPH (R04534, EC 1.1.1.100). Catalysed by 3-oxoacyl-[acyl-carrier protein] reductase: Tsac_0623, Tsac_1753.
Step 15: (3R)-3-Hydroxydecanoyl-[acyl-carrier protein] <=> trans-Dec-2-enoyl-[acp]. (3R)-3-Hydroxydecanoyl-[acyl-carrier protein] <=> trans-Dec-2-enoyl-[acp] + H2O (R04535, EC 4.2.1.59). Catalysed by 3-hydroxyacyl-[acyl-carrier-protein] dehydratase: Tsac_0293.
Step 16: trans-Dec-2-enoyl-[acp] <=> Decanoyl-[acp]. Decanoyl-[acp] + NAD+ <=> trans-Dec-2-enoyl-[acp] + NADH + H+ (R04961, EC 1.3.1.9). Catalysed by enoyl-[acyl-carrier protein] reductase II: Tsac_1751.
Step 17: Decanoyl-[acp] + Malonyl-[acyl-carrier protein] => 3-Oxododecanoyl-[acp]. Decanoyl-[acp] + Malonyl-[acyl-carrier protein] <=> 3-Oxododecanoyl-[acp] + CO2 + Acyl-carrier protein (R04963, EC 2.3.1.179). Catalysed by 3-oxoacyl-[acyl-carrier-protein] synthase II: Tsac_1755.
Step 18: 3-Oxododecanoyl-[acp] <=> (3R)-3-Hydroxydodecanoyl-[acyl-carrier protein]. (3R)-3-Hydroxydodecanoyl-[acyl-carrier protein] + NADP+ <=> 3-Oxododecanoyl-[acp] + NADPH + H+ (R04964, EC 1.1.1.100). Catalysed by 3-oxoacyl-[acyl-carrier protein] reductase: Tsac_0623, Tsac_1753.
Step 19: (3R)-3-Hydroxydodecanoyl-[acyl-carrier protein] <=> trans-Dodec-2-enoyl-[acp]. (3R)-3-Hydroxydodecanoyl-[acyl-carrier protein] <=> trans-Dodec-2-enoyl-[acp] + H2O (R04965, EC 4.2.1.59). Catalysed by 3-hydroxyacyl-[acyl-carrier-protein] dehydratase: Tsac_0293.
Step 20: trans-Dodec-2-enoyl-[acp] <=> Dodecanoyl-[acyl-carrier protein]. Dodecanoyl-[acyl-carrier protein] + NAD+ <=> trans-Dodec-2-enoyl-[acp] + NADH + H+ (R04724, EC 1.3.1.9). Catalysed by enoyl-[acyl-carrier protein] reductase II: Tsac_1751.
Step 21: Dodecanoyl-[acyl-carrier protein] + Malonyl-[acyl-carrier protein] => 3-Oxotetradecanoyl-[acp]. Dodecanoyl-[acyl-carrier protein] + Malonyl-[acyl-carrier protein] <=> 3-Oxotetradecanoyl-[acp] + CO2 + Acyl-carrier protein (R04726, EC 2.3.1.179). Catalysed by 3-oxoacyl-[acyl-carrier-protein] synthase II: Tsac_1755.
Step 22: 3-Oxotetradecanoyl-[acp] <=> (3R)-3-Hydroxytetradecanoyl-[acyl-carrier protein]. (3R)-3-Hydroxytetradecanoyl-[acyl-carrier protein] + NADP+ <=> 3-Oxotetradecanoyl-[acp] + NADPH + H+ (R04566, EC 1.1.1.100). Catalysed by 3-oxoacyl-[acyl-carrier protein] reductase: Tsac_0623, Tsac_1753.
Step 23: (3R)-3-Hydroxytetradecanoyl-[acyl-carrier protein] <=> trans-Tetradec-2-enoyl-[acp]. (3R)-3-Hydroxytetradecanoyl-[acyl-carrier protein] <=> trans-Tetradec-2-enoyl-[acp] + H2O (R04568, EC 4.2.1.59). Catalysed by 3-hydroxyacyl-[acyl-carrier-protein] dehydratase: Tsac_0293.
Step 24: trans-Tetradec-2-enoyl-[acp] <=> Tetradecanoyl-[acp]. Tetradecanoyl-[acp] + NAD+ <=> trans-Tetradec-2-enoyl-[acp] + NADH + H+ (R04966, EC 1.3.1.9). Catalysed by enoyl-[acyl-carrier protein] reductase II: Tsac_1751.
Step 25: Tetradecanoyl-[acp] + Malonyl-[acyl-carrier protein] => 3-Oxohexadecanoyl-[acp]. Tetradecanoyl-[acp] + Malonyl-[acyl-carrier protein] <=> 3-Oxohexadecanoyl-[acp] + CO2 + Acyl-carrier protein (R04968, EC 2.3.1.179). Catalysed by 3-oxoacyl-[acyl-carrier-protein] synthase II: Tsac_1755.
Step 26: 3-Oxohexadecanoyl-[acp] <=> (3R)-3-Hydroxypalmitoyl-[acyl-carrier protein]. (3R)-3-Hydroxypalmitoyl-[acyl-carrier protein] + NADP+ <=> 3-Oxohexadecanoyl-[acp] + NADPH + H+ (R04543, EC 1.1.1.100). Catalysed by 3-oxoacyl-[acyl-carrier protein] reductase: Tsac_0623, Tsac_1753.
Step 27: (3R)-3-Hydroxypalmitoyl-[acyl-carrier protein] <=> trans-Hexadec-2-enoyl-[acp]. (3R)-3-Hydroxypalmitoyl-[acyl-carrier protein] <=> trans-Hexadec-2-enoyl-[acp] + H2O (R04544, EC 4.2.1.59). Catalysed by 3-hydroxyacyl-[acyl-carrier-protein] dehydratase: Tsac_0293.
Step 28: trans-Hexadec-2-enoyl-[acp] <=> Hexadecanoyl-[acp]. Hexadecanoyl-[acp] + NAD+ <=> trans-Hexadec-2-enoyl-[acp] + NADH + H+ (R04969, EC 1.3.1.9). Catalysed by enoyl-[acyl-carrier protein] reductase II: Tsac_1751.

Fatty acid biosynthesis, initiation (module M00082, partly present)
Step 1: Acetyl-CoA <=> Malonyl-CoA. Reaction R00742. No gene is listed for this step.
Step 2: Malonyl-CoA => Malonyl-[acyl-carrier protein]. Malonyl-CoA + Acyl-carrier protein <=> CoA + Malonyl-[acyl-carrier protein] (R01626, EC 2.3.1.39). Catalysed by [acyl-carrier-protein] S-malonyltransferase: Tsac_1752.
Step 3: From the substrate of step 1: Acetyl-CoA => Acetyl-[acyl-carrier protein]. Reaction R01624. No gene is listed for this step.
Step 4: Acetyl-[acyl-carrier protein] + Malonyl-[acyl-carrier protein] => Acetoacetyl-[acp]. Reaction R04355 (Tsac_1755), as in step 1 of module M00083.
  Alternative to steps 3-4: Acetyl-CoA + Malonyl-[acyl-carrier protein] => Acetoacetyl-[acp]. Acetyl-CoA + Malonyl-[acyl-carrier protein] <=> Acetoacetyl-[acp] + CoA + CO2 (R10707, EC 2.3.1.180). Catalysed by 3-oxoacyl-[acyl-carrier-protein] synthase III: Tsac_1750.

Further reactions
  Hexadecanoic acid => Palmitoyl-CoA. ATP + Hexadecanoic acid + CoA <=> AMP + Palmitoyl-CoA + Diphosphate (R01280, EC 6.2.1.3). Catalysed by long-chain-fatty-acid---CoA ligase: Tsac_1256.
  Acyl-[acyl-carrier protein] + Malonyl-[acyl-carrier protein] => 3-Oxoacyl-[acyl-carrier protein]. Acyl-[acyl-carrier protein] + Malonyl-[acyl-carrier protein] <=> 3-Oxoacyl-[acyl-carrier protein] + CO2 + Acyl-carrier protein (R02768, EC 2.3.1.179). Catalysed by 3-oxoacyl-[acyl-carrier-protein] synthase II: Tsac_1755.
  3-Oxoacyl-[acyl-carrier protein] <=> (3R)-3-Hydroxyacyl-[acyl-carrier protein]. (3R)-3-Hydroxyacyl-[acyl-carrier protein] + NADP+ <=> 3-Oxoacyl-[acyl-carrier protein] + NADPH + H+ (R02767, EC 1.1.1.100). Catalysed by 3-oxoacyl-[acyl-carrier protein] reductase: Tsac_0623, Tsac_1753.
  (3R)-3-Hydroxyacyl-[acyl-carrier protein] <=> trans-2,3-Dehydroacyl-[acyl-carrier protein]. (3R)-3-Hydroxyacyl-[acyl-carrier protein] <=> trans-2,3-Dehydroacyl-[acyl-carrier protein] + H2O (R10208, EC 4.2.1.59). Catalysed by 3-hydroxyacyl-[acyl-carrier-protein] dehydratase: Tsac_0293.
  trans-2,3-Dehydroacyl-[acyl-carrier protein] <=> Acyl-[acyl-carrier protein]. Acyl-[acyl-carrier protein] + NAD+ <=> trans-2,3-Dehydroacyl-[acyl-carrier protein] + NADH + H+ (R01403, EC 1.3.1.9). Catalysed by enoyl-[acyl-carrier protein] reductase II: Tsac_1751.
  Hexadecanoyl-[acp] + Malonyl-[acyl-carrier protein] => 3-Oxostearoyl-[acp]. Hexadecanoyl-[acp] + Malonyl-[acyl-carrier protein] <=> 3-Oxostearoyl-[acp] + Acyl-carrier protein + CO2 (R07762, EC 2.3.1.179). Catalysed by 3-oxoacyl-[acyl-carrier-protein] synthase II: Tsac_1755.
  3-Oxostearoyl-[acp] <=> (3R)-3-Hydroxyoctadecanoyl-[acyl-carrier protein]. 3-Oxostearoyl-[acp] + NADPH + H+ <=> (3R)-3-Hydroxyoctadecanoyl-[acyl-carrier protein] + NADP+ (R07763, EC 1.1.1.100). Catalysed by 3-oxoacyl-[acyl-carrier protein] reductase: Tsac_0623, Tsac_1753.
  (3R)-3-Hydroxyoctadecanoyl-[acyl-carrier protein] <=> (2E)-Octadecenoyl-[acp]. (3R)-3-Hydroxyoctadecanoyl-[acyl-carrier protein] <=> (2E)-Octadecenoyl-[acp] + H2O (R07764, EC 2.3.1.-, 4.2.1.-). Catalysed by 3-hydroxyacyl-[acyl-carrier-protein] dehydratase: Tsac_0293.
  (2E)-Octadecenoyl-[acp] <=> Octadecanoyl-[acyl-carrier protein]. (2E)-Octadecenoyl-[acp] + NADH + H+ <=> Octadecanoyl-[acyl-carrier protein] + NAD+ (R07765, EC 1.3.1.9). Catalysed by enoyl-[acyl-carrier protein] reductase II: Tsac_1751.
  Long-chain fatty acid => Long-chain acyl-CoA. ATP + Long-chain fatty acid + CoA <=> AMP + Diphosphate + Long-chain acyl-CoA (R00390, EC 6.2.1.3). Catalysed by long-chain-fatty-acid---CoA ligase: Tsac_1256.

Other genes on the map
  Tsac_1754: acyl carrier protein [K02078]

Modules complete in this genome
  beta-Oxidation, acyl-CoA synthesis (M00086)
  Fatty acid biosynthesis, elongation (M00083)
